L-proline biosynthesis in Rivibacter subsaxonicus

Class: Amino-acid biosynthesis. Proteins placed by automatic annotation (unreviewed entries).

Sub-pathway: L-glutamate 5-semialdehyde from L-glutamate
Step 1 of 2: glutamate 5-kinase (EC 2.7.2.11). Genes: proB (EV670_2756, A0A4Q7VG69)
  L-glutamate + ATP = L-glutamyl 5-phosphate + ADP [RHEA:14877]
Step 2 of 2: glutamate-5-semialdehyde dehydrogenase (EC 1.2.1.41). Genes: proA (EV670_1313, A0A4Q7VVA8)
  L-glutamate 5-semialdehyde + phosphate + NADP(+) = L-glutamyl 5-phosphate + NADPH + H(+) [RHEA:19541]

Sub-pathway: L-proline from L-glutamate 5-semialdehyde
Step 1 of 1: pyrroline-5-carboxylate reductase (EC 1.5.1.2). Genes: proC (EV670_1530, A0A4Q7VVW0)
  L-proline + NADP(+) = (S)-1-pyrroline-5-carboxylate + NADPH + 2 H(+) [RHEA:14109]
  L-proline + NAD(+) = (S)-1-pyrroline-5-carboxylate + NADH + 2 H(+) [RHEA:14105]
